Pathway: Citrate cycle (TCA cycle) - Streptomyces anulatus
KEGG pathway sanl00020
Organism: Streptomyces anulatus (Prokaryotes > Bacteria > Actinomycetota > Streptomyces)
Projected from a reference pathway through KEGG orthologs, so not all of it need apply to this organism.
Only part of this genome's gene assignments is listed here.
Class: Metabolism > Carbohydrate metabolism

[Citrate cycle (TCA cycle, Krebs cycle) (module M00009, complete in this genome)]
1. Acetyl-CoA + Oxaloacetate <=> Citrate. Citrate + CoA <=> Acetyl-CoA + H2O + Oxaloacetate (R00351, EC 2.3.3.1). Catalysed by citrate synthase: KZO11_11495, KZO11_21435, KZO11_28645, KZO11_28650.
2. Citrate <=> Isocitrate. Citrate <=> cis-Aconitate + H2O (R01325, EC 4.2.1.3). Catalysed by aconitate hydratase A / 2-methylisocitrate dehydratase: acnA (KZO11_29790). Then: Isocitrate <=> cis-Aconitate + H2O (R01900, EC 4.2.1.3). Catalysed by aconitate hydratase A / 2-methylisocitrate dehydratase: acnA. Alternatively: Citrate <=> Isocitrate (R01324, EC 4.2.1.3). Catalysed by aconitate hydratase A / 2-methylisocitrate dehydratase: acnA.
3. Isocitrate => 2-Oxoglutarate. Isocitrate + NADP+ <=> Oxalosuccinate + NADPH + H+ (R01899, EC 1.1.1.42). Catalysed by isocitrate dehydrogenase: KZO11_31300. Then: Oxalosuccinate <=> 2-Oxoglutarate + CO2 (R00268, EC 1.1.1.42). Catalysed by isocitrate dehydrogenase: KZO11_31300. Alternatively: Isocitrate + NADP+ <=> 2-Oxoglutarate + CO2 + NADPH + H+ (R00267, EC 1.1.1.42). Catalysed by isocitrate dehydrogenase: KZO11_31300.
4. 2-Oxoglutarate + Enzyme N6-(lipoyl)lysine => [Dihydrolipoyllysine-residue succinyltransferase] S-succinyldihydrolipoyllysine. 2-Oxoglutarate + Thiamin diphosphate <=> 3-Carboxy-1-hydroxypropyl-ThPP + CO2 (R00621, EC 1.2.4.2). Catalysed by multifunctional 2-oxoglutarate metabolism enzyme: KZO11_25830. Then: 3-Carboxy-1-hydroxypropyl-ThPP + Enzyme N6-(lipoyl)lysine <=> [Dihydrolipoyllysine-residue succinyltransferase] S-succinyldihydrolipoyllysine + Thiamin diphosphate (R03316, EC 1.2.4.2). Catalysed by multifunctional 2-oxoglutarate metabolism enzyme: KZO11_25830. Alternatively: 2-Oxoglutarate + Enzyme N6-(lipoyl)lysine <=> [Dihydrolipoyllysine-residue succinyltransferase] S-succinyldihydrolipoyllysine + CO2 (R01700, EC 1.2.4.2). Catalysed by multifunctional 2-oxoglutarate metabolism enzyme: KZO11_25830.
5. [Dihydrolipoyllysine-residue succinyltransferase] S-succinyldihydrolipoyllysine <=> Succinyl-CoA + Enzyme N6-(dihydrolipoyl)lysine. Succinyl-CoA + Enzyme N6-(dihydrolipoyl)lysine <=> CoA + [Dihydrolipoyllysine-residue succinyltransferase] S-succinyldihydrolipoyllysine (R02570, EC 2.3.1.61). Catalysed by multifunctional 2-oxoglutarate metabolism enzyme: KZO11_25830.
6. Enzyme N6-(dihydrolipoyl)lysine <=> Enzyme N6-(lipoyl)lysine. Enzyme N6-(dihydrolipoyl)lysine + NAD+ <=> Enzyme N6-(lipoyl)lysine + NADH + H+ (R07618, EC 1.8.1.4). Catalysed by dihydrolipoyl dehydrogenase: lpdA (KZO11_08435).
- Alternative to steps 4-5: 2-Oxoglutarate <=> Succinyl-CoA. 2 Reduced ferredoxin + Succinyl-CoA + CO2 + 2 H+ <=> 2 Oxidized ferredoxin + 2-Oxoglutarate + CoA (R01197, EC 1.2.7.11, 1.2.7.3). Catalysed by 2-oxoglutarate/2-oxoacid ferredoxin oxidoreductase subunit alpha: KZO11_22295; 2-oxoglutarate/2-oxoacid ferredoxin oxidoreductase subunit beta: KZO11_22290.
7. Succinyl-CoA <=> Succinate. ATP + Succinate + CoA <=> ADP + Orthophosphate + Succinyl-CoA (R00405, EC 6.2.1.5). Catalysed by succinyl-CoA synthetase alpha subunit: sucD (KZO11_23235); succinyl-CoA synthetase beta subunit: sucC (KZO11_23230).
8. Succinate <=> Fumarate. Quinone + Succinate <=> Hydroquinone + Fumarate (R02164, EC 1.3.5.1). Catalysed by succinate dehydrogenase flavoprotein subunit: sdhA (KZO11_23385), KZO11_34990; succinate dehydrogenase iron-sulfur subunit: KZO11_23380, KZO11_34995; succinate dehydrogenase cytochrome b subunit: sdhC (KZO11_23395), KZO11_34985; succinate dehydrogenase membrane anchor subunit: KZO11_23390.
9. Fumarate <=> (S)-Malate. (S)-Malate <=> Fumarate + H2O (R01082, EC 4.2.1.2). Catalysed by fumarate hydratase, class I: KZO11_24345; fumarate hydratase, class II: KZO11_24295.
10. (S)-Malate <=> Oxaloacetate. (S)-Malate + NAD+ <=> Oxaloacetate + NADH + H+ (R00342, EC 1.1.1.37). Catalysed by malate dehydrogenase: KZO11_23290.

[Pyruvate oxidation, pyruvate => acetyl-CoA (module M00307, complete in this genome)]
1. Pyruvate + Thiamin diphosphate => 2-(alpha-Hydroxyethyl)thiamine diphosphate. Pyruvate + Thiamin diphosphate <=> 2-(alpha-Hydroxyethyl)thiamine diphosphate + CO2 (R00014, EC 1.2.4.1). Catalysed by pyruvate dehydrogenase E1 component: aceE (KZO11_08450), aceE (KZO11_09480).
2. 2-(alpha-Hydroxyethyl)thiamine diphosphate + Enzyme N6-(lipoyl)lysine <=> [Dihydrolipoyllysine-residue acetyltransferase] S-acetyldihydrolipoyllysine + Thiamin diphosphate (R03270, EC 1.2.4.1). Catalysed by pyruvate dehydrogenase E1 component: aceE.
3. [Dihydrolipoyllysine-residue acetyltransferase] S-acetyldihydrolipoyllysine <=> Acetyl-CoA + Enzyme N6-(dihydrolipoyl)lysine. Acetyl-CoA + Enzyme N6-(dihydrolipoyl)lysine <=> CoA + [Dihydrolipoyllysine-residue acetyltransferase] S-acetyldihydrolipoyllysine (R02569, EC 2.3.1.12). Catalysed by pyruvate dehydrogenase E2 component (dihydrolipoyllysine-residue acetyltransferase): sucB (KZO11_08440).
- Alternative to steps 1-3: Pyruvate => Acetyl-CoA. Pyruvate + CoA + NAD+ <=> Acetyl-CoA + CO2 + NADH + H+ (R00209, EC 1.2.1.104). Catalysed by pyruvate dehydrogenase E1 component: aceE; dihydrolipoyl dehydrogenase: lpdA; pyruvate dehydrogenase E2 component (dihydrolipoyllysine-residue acetyltransferase): sucB. Alternatively: 2 Reduced ferredoxin + Acetyl-CoA + CO2 + 2 H+ <=> 2 Oxidized ferredoxin + Pyruvate + CoA (R01196, EC 1.2.7.11). Catalysed by 2-oxoglutarate/2-oxoacid ferredoxin oxidoreductase subunit alpha: KZO11_22295; 2-oxoglutarate/2-oxoacid ferredoxin oxidoreductase subunit beta: KZO11_22290.
4. Enzyme N6-(dihydrolipoyl)lysine <=> Enzyme N6-(lipoyl)lysine. Reaction R07618 (lpdA), as in step 6 of module M00009.

[Further reactions]
- Oxaloacetate => Phosphoenolpyruvate. GTP + Oxaloacetate <=> GDP + Phosphoenolpyruvate + CO2 (R00431, EC 4.1.1.32). Catalysed by phosphoenolpyruvate carboxykinase (GTP): KZO11_23985.
- Oxaloacetate => Phosphoenolpyruvate. ITP + Oxaloacetate <=> IDP + Phosphoenolpyruvate + CO2 (R00726, EC 4.1.1.32). Catalysed by phosphoenolpyruvate carboxykinase (GTP): KZO11_23985.

[Modules complete in this genome]
- Citrate cycle, first carbon oxidation, oxaloacetate => 2-oxoglutarate (M00010)
- Citrate cycle, second carbon oxidation, 2-oxoglutarate => oxaloacetate (M00011)
- Gluconeogenesis, oxaloacetate => fructose-6P (M00003)
- Citrate cycle (TCA cycle, Krebs cycle) (M00009)
- Pyruvate oxidation, pyruvate => acetyl-CoA (M00307)
